Organism: Drosophila melanogaster

Receptors in cell-cell communication lists:
- Nrk (Tyrosine-protein kinase transmembrane receptor Ror2): listed by FlyPhoneDB2; other; moderate rank; prediction
- Tl (Protein toll): listed by FlyPhoneDB2; other; moderate rank; prediction
- htl (Fibroblast growth factor receptor homolog 1): listed by FlyPhoneDB2; other; moderate rank; prediction
- otk (Tyrosine-protein kinase-like otk): listed by FlyPhoneDB2; other; moderate rank; prediction

Ligand: Ccn